A KEGG organism pathway
Organism: Gallibacterium anatis (Prokaryotes > Bacteria > other Gammaproteobacteria > Gallibacterium)
Projected from a reference pathway through KEGG orthologs, so not all of it need apply to this organism.

## Reaction sequence 1 (genes listed for only part of it)
Step 1: L-Glutamate => 4-Aminobutanoate. Reaction R00261. No gene is listed for this step.
Step 2: 4-Aminobutanoate <=> Succinate semialdehyde. 4-Aminobutanoate + 2-Oxoglutarate <=> Succinate semialdehyde + L-Glutamate (R01648, EC 2.6.1.19). Catalysed by 4-aminobutyrate aminotransferase: UMN179_01163.
Step 3: Succinate semialdehyde => Succinate. Succinate semialdehyde + NAD+ + H2O <=> Succinate + NADH + H+ (R00713, EC 1.2.1.16). Catalysed by succinate-semialdehyde dehydrogenase / glutarate-semialdehyde dehydrogenase: UMN179_01161. Alternatively: Succinate semialdehyde + NADP+ + H2O <=> Succinate + NADPH + H+ (R00714, EC 1.2.1.16, 1.2.1.79). Catalysed by succinate-semialdehyde dehydrogenase / glutarate-semialdehyde dehydrogenase: UMN179_01161.

## Further reactions
Succinate <=> Fumarate. Quinone + Succinate <=> Hydroquinone + Fumarate (R02164, EC 1.3.5.1). Catalysed by succinate dehydrogenase flavoprotein subunit: UMN179_00762; succinate dehydrogenase iron-sulfur subunit: UMN179_00761; succinate dehydrogenase subunit C: UMN179_00760; succinate dehydrogenase subunit D: UMN179_00759.
Pyruvate => Acetyl-CoA. Acetyl-CoA + Formate <=> CoA + Pyruvate (R00212, EC 2.3.1.54). Catalysed by formate C-acetyltransferase: UMN179_01913.
Pyruvate => (S)-2-Acetolactate. (S)-2-Acetolactate + CO2 <=> 2 Pyruvate (R00226, EC 2.2.1.6). Catalysed by acetolactate synthase I/II/III large subunit: UMN179_00038, UMN179_01400; acetolactate synthase I/III small subunit: UMN179_00037; acetolactate synthase II small subunit: UMN179_01401.
Butanal => Butanoyl-CoA. Butanal + CoA + NAD+ <=> Butanoyl-CoA + NADH + H+ (R01172, EC 1.2.1.10). Catalysed by acetaldehyde dehydrogenase / alcohol dehydrogenase: UMN179_01404.
Crotonoyl-CoA <=> (S)-3-Hydroxybutanoyl-CoA. (S)-3-Hydroxybutanoyl-CoA <=> Crotonoyl-CoA + H2O (R03026, EC 4.2.1.17). Catalysed by 3-hydroxyacyl-CoA dehydrogenase / enoyl-CoA hydratase / 3-hydroxybutyryl-CoA epimerase: UMN179_01473.
(S)-3-Hydroxybutanoyl-CoA <=> Acetoacetyl-CoA. (S)-3-Hydroxybutanoyl-CoA + NAD+ <=> Acetoacetyl-CoA + NADH + H+ (R01975, EC 1.1.1.35). Catalysed by 3-hydroxyacyl-CoA dehydrogenase / enoyl-CoA hydratase / 3-hydroxybutyryl-CoA epimerase: UMN179_01473.
(S)-3-Hydroxybutanoyl-CoA <=> (R)-3-Hydroxybutanoyl-CoA (R03276, EC 5.1.2.3). Catalysed by 3-hydroxyacyl-CoA dehydrogenase / enoyl-CoA hydratase / 3-hydroxybutyryl-CoA epimerase: UMN179_01473.
Glutaconyl-1-CoA => Crotonoyl-CoA. Glutaconyl-1-CoA <=> Crotonoyl-CoA + CO2 (R03028, EC 1.3.8.6, 7.2.4.5). Catalysed by carboxybiotin decarboxylase: UMN179_01973.

Name of this pathway: Butanoate metabolism - Gallibacterium anatis
KEGG pathway gan00650
Class: Metabolism > Carbohydrate metabolism
